Cdk1 (part 2 of 2)
Organism: Mus musculus (translated from human by orthology)
Modification: phosphorylation
Protein name: Cyclin-dependent kinase 1

Substrates and sites (the sources may list a subunit or partner of the modifying enzyme):
1. Map7: Ser209 [PhosphoSite]
2. Mapk6: Ser683 [PhosphoSite, Reactome, SIGNOR; PMID 20236090]; Ser687 [PhosphoSite, Reactome, SIGNOR; PMID 20236090]; Thr697 [SIGNOR; PMID 20236090]; Ser704 [PhosphoSite, Reactome, SIGNOR; PMID 20236090]
3. Mapt: Ser494 [PhosphoSite, REACH; PMID 11086171]; Thr497 [PhosphoSite]; Thr504 [PhosphoSite]; Thr523 [PhosphoSite, Sparser; PMID 22464332]; Ser527 [PhosphoSite]; Ser696 [PhosphoSite, REACH; PMID 11086171]
4. Mastl: Thr193 [PhosphoSite, REACH, RLIMS-P, SIGNOR; PMID 22354989, 24391510, 26872783]; Thr206 [SIGNOR; PMID 22354989]; Ser861 [PhosphoSite]
5. Mcm3: Ser112 [KEA, PhosphoSite, REACH, RLIMS-P, Sparser; PMID 18524952, 21658608, 33572760]; Ser611 [PhosphoSite, REACH, Sparser; PMID 18524952]; Thr719 [KEA, PhosphoSite, REACH, RLIMS-P, Sparser; PMID 17242355, 18524952]
6. Mcm4: Thr7 [HPRD, KEA, PhosphoSite, phosphoELM; PMID 16519687, 12714602, 16517729]; Thr19 [HPRD, KEA, PhosphoSite, SIGNOR, phosphoELM; PMID 12714602, 16964243, 20068231, 11454864, 16519687]; Ser32 [HPRD, KEA, PhosphoSite, phosphoELM; PMID 12714602, 18669648, 20068231, 16517729, 16519687, 17081983]; Ser87 [HPRD, KEA, PhosphoSite; PMID 16519687]; Thr109 [HPRD, KEA, PhosphoSite, phosphoELM; PMID 12714602, 17924679, 18669648, 20068231, 16517729, 16519687]
7. Mcts1: Ser118 [PhosphoSite, dbPTM; PMID 17016429]; Ser119 [PhosphoSite]
8. Mdm4: Ser96 [SIGNOR; PMID 15735705]
9. Mef2c: Ser396 [HPRD, KEA, PhosphoSite, REACH, SIGNOR; PMID 16478538]
10. Mki67: Thr701 [HPRD, PhosphoSite, phosphoELM]
11. Mplkip: Ser92 [SIGNOR; PMID 17310276]; Ser103 [SIGNOR; PMID 17310276]; Thr119 [SIGNOR; PMID 17310276]
12. Msx1: Ser136 [PhosphoSite, Sparser; PMID 35055037]
13. Myod1: Ser5 [KEA, PhosphoSite, REACH, RLIMS-P, SIGNOR, phosphoELM; PMID 14749395, 17014844]; Ser199 [SIGNOR; PMID 14749395, 21902831]; Ser200 [KEA, PhosphoSite, REACH, RLIMS-P, SIGNOR, Sparser, phosphoELM; PMID 10082583, 10942602, 14749395, 9710583, 10764802, 17014844, 21902831]
14. Nagk: Ser76 [PhosphoSite]
15. Nanog: Ser65 [PhosphoSite]; Ser71 [PhosphoSite]
16. Ncapg: Thr923 [HPRD, PhosphoSite, phosphoELM]
17. Nckap5l: Ser436 [PhosphoSite]; Ser473 [PhosphoSite]; Ser479 [PhosphoSite]; Ser573 [PhosphoSite]; Ser760 [PhosphoSite]
18. Ncl: Thr121 [HPRD, KEA, PhosphoSite, phosphoELM; PMID 18669648]
19. Ncoa1: Thr1427 [PhosphoSite]
20. Ncoa3: Ser720 [HPRD, PhosphoSite, REACH, SIGNOR, Sparser, phosphoELM; PMID 22163316]
21. Nde1: Thr191 [PhosphoSite, SIGNOR; PMID 16682949]; Thr215 [HPRD, KEA, PhosphoSite, SIGNOR, Sparser, phosphoELM; PMID 12556484, 18669648, 20068231, 24093049, 16682949]; Thr228 [PhosphoSite, SIGNOR; PMID 16682949]; Ser239 [HPRD, KEA, PhosphoSite, phosphoELM; PMID 12556484, 18669648, 20068231]; Thr243 [PhosphoSite, SIGNOR; PMID 16682949]; Thr246 [PhosphoSite, REACH, SIGNOR, Sparser; PMID 24093049, 29930206, 33390896, 16682949]; Ser282 [PhosphoSite, SIGNOR; PMID 16682949]
22. Ndel1: Thr219 [HPRD, KEA, PhosphoSite, REACH, RLIMS-P, SIGNOR, Sparser, dbPTM, phosphoELM; PMID 17570479, 18347064, 24785679, 12556484, 18669648]; Ser242 [HPRD, KEA, PhosphoSite, SIGNOR, dbPTM; PMID 17570479, 12556484]; Thr245 [HPRD, KEA, PhosphoSite, REACH, SIGNOR, dbPTM, phosphoELM; PMID 17570479, 24785679, 12556484, 18669648]
23. Ndufa12: Thr120 [PhosphoSite, SIGNOR; PMID 24746669]; Thr142 [PhosphoSite]
24. Ndufb6: Thr5 [PhosphoSite]; Ser29 [PhosphoSite, SIGNOR; PMID 24746669]
25. Ndufs2: Ser364 [PhosphoSite, SIGNOR; PMID 24746669]
26. Ndufv1: Thr383 [PhosphoSite, SIGNOR; PMID 24746669]
27. Ndufv3: Ser101 [PhosphoSite]
28. Nedd1: Ser411 [PhosphoSite]; Ser460 [PhosphoSite, REACH, SIGNOR, Sparser; PMID 33280275, 21690413]; Thr550 [PhosphoSite, REACH, RLIMS-P, SIGNOR, Sparser, dbPTM; PMID 19509060, 33280275]
29. Nek9: Thr210 [SIGNOR; PMID 21642957]
30. Nes: Thr316 [HPRD, KEA, PhosphoSite, phosphoELM; PMID 11278541, 12832492, 18669648, 20068231]
31. Nfat5: Thr135 [SIGNOR; PMID 21209322]
32. Nfatc1: Ser263 [PhosphoSite]
33. Nherf1: Ser275 [PhosphoSite, REACH, RLIMS-P, SIGNOR, Sparser; PMID 15701524, 20937695, 22523604, 26862730]; Ser297 [PhosphoSite, REACH, RLIMS-P, Sparser; PMID 11533036, 15701524, 22523604, 26862730]
34. Nifk: Thr261 [HPRD, PhosphoSite, REACH, SIGNOR, Sparser, phosphoELM; PMID 16244663, 25826659]
35. Ninl: Thr186 [SIGNOR; PMID 20890132]
36. Nme1: Thr94 [PhosphoSite]; Ser120 [PhosphoSite, SIGNOR; PMID 18234856]
37. Nme2: Thr94 [PhosphoSite, phosphoELM]; Ser120 [PhosphoSite]
38. Nolc1: Thr610 [HPRD, KEA, PhosphoSite, phosphoELM; PMID 17570479]; Thr613 [HPRD, PhosphoSite, phosphoELM]
39. Nono: Thr15 [PhosphoSite, Sparser; PMID 35013116]
40. Npm1: Ser70 [HPRD, PhosphoSite, SIGNOR, phosphoELM; PMID 19933706]; Thr198 [HPRD, KEA, PhosphoSite, REACH, RLIMS-P, SIGNOR, Sparser, dbPTM, phosphoELM; PMID 11278991, 15190079, 16083285, 17081983, 17570479, 7213797, 81161106, 12058066, 16912078, 22285574, 25908633, 27253419, 27553022, 27619510, 17287340, 17924679, 20333249]; Thr217 [HPRD, KEA, PhosphoSite, dbPTM, phosphoELM; PMID 12058066, 20068231]; Thr232 [HPRD, KEA, PhosphoSite, REACH, RLIMS-P, SIGNOR, dbPTM, phosphoELM; PMID 11278991, 17287340, 20068231, 12058066, 14670079, 17570479, 25908633, 26536659, 18669648]; Thr235 [HPRD, KEA, PhosphoSite, REACH, RLIMS-P, SIGNOR, dbPTM, phosphoELM; PMID 11278991, 17287340, 20068231, 12058066, 14670079, 17570479, 25908633, 26536659, 18669648]
41. Nr1d1: Thr275 [PhosphoSite]
42. Nsfl1c: Ser29 [HPRD, KEA; PMID 12810701, 18669648, 19651622, 20068231]; Ser140 [HPRD, KEA, PhosphoSite, SIGNOR, phosphoELM; PMID 12810701, 18669648, 19651622, 20068231]
43. Nuak1: Ser446 [PhosphoSite]
44. Nucks1: Ser181 [HPRD, PhosphoSite, SIGNOR, phosphoELM; PMID 12413487]
45. Numa1: Thr1997 [PhosphoSite]; Thr2037 [HPRD, PhosphoSite, REACH, RLIMS-P, SIGNOR, Sparser, phosphoELM; PMID 23921553, 24109598, 24241204, 26832443, 30823600, 33280275]; Thr2085 [HPRD, PhosphoSite, phosphoELM]
46. Nup210: Ser1880 [HPRD, KEA, PhosphoSite, SIGNOR, phosphoELM; PMID 18669648, 20068231, 8672508]
47. Nup50: Ser223 [HPRD, PhosphoSite, SIGNOR, phosphoELM; PMID 19767751]
48. Nup98: Thr546 [HPRD, PhosphoSite, phosphoELM]; Ser612 [HPRD, PhosphoSite, SIGNOR, Sparser, phosphoELM; PMID 21335236, 25247763]; Ser623 [HPRD, PhosphoSite, SIGNOR, Sparser, phosphoELM; PMID 21335236, 25247763]; Thr670 [HPRD, PhosphoSite, SIGNOR; PMID 21335236]
49. Nusap1: Thr285 [SIGNOR; PMID 22101338]; Thr301 [PhosphoSite, SIGNOR; PMID 22101338]; Thr323 [HPRD, PhosphoSite, SIGNOR, phosphoELM; PMID 22101338]
50. Odf2: Ser821 [PhosphoSite, REACH, SIGNOR; PMID 27308323, 19386263]
51. Ogfr: Ser361 [HPRD, PhosphoSite, phosphoELM]
52. Orc1: Ser258 [HPRD, KEA, PhosphoSite, SIGNOR, phosphoELM; PMID 11931757]; Ser276 [HPRD, KEA, PhosphoSite, SIGNOR, phosphoELM; PMID 11931757]
53. Osbp2: Ser760 [PhosphoSite]; Ser762 [PhosphoSite]; Ser763 [PhosphoSite]
54. Paics: Thr27 [HPRD, PhosphoSite, phosphoELM]
55. Pak1: Thr212 [HPRD, KEA, PhosphoSite, REACH, phosphoELM; PMID 11604394, 12176333, 17114649, 17570479, 19165420, 19298660]
56. Palld: Ser648 [HPRD, PhosphoSite, phosphoELM]; Ser782 [PhosphoSite]
57. Papola: Ser537 [SIGNOR; PMID 34048556]; Ser545 [SIGNOR; PMID 34048556]; Ser558 [SIGNOR; PMID 34048556]
58. Pbk: Thr9 [HPRD, KEA, PhosphoSite, REACH, RLIMS-P, SIGNOR, Sparser, phosphoELM; PMID 15541388, 19413330, 20068231, 16291951, 20471474, 25575812, 27016416, 28412249, 28780319]
59. Pdia3: Ser456 [PhosphoSite]
60. Pds5b: Thr1368 [HPRD, PhosphoSite, phosphoELM]; Thr1370 [HPRD, PhosphoSite, phosphoELM]
61. Pex14: Ser232 [PhosphoSite]
62. Phf8: Ser69 [PhosphoSite, dbPTM; PMID 20622854]; Ser120 [HPRD, PhosphoSite, dbPTM, phosphoELM; PMID 15302935, 19413330, 19690332, 20622854]
63. Phlpp1: Ser304 [PhosphoSite]; Ser317 [PhosphoSite]; Ser321 [PhosphoSite]; Ser323 [PhosphoSite]; Ser326 [PhosphoSite]; Ser336 [PhosphoSite]; Ser345 [PhosphoSite]; Thr411 [PhosphoSite]; Ser412 [PhosphoSite]; Ser426 [PhosphoSite]; Ser451 [PhosphoSite]
64. Pi4kb: Ser266 [KEA, PhosphoSite; PMID 18220336]
65. Pik3c2a: Ser261 [HPRD, KEA, PhosphoSite, SIGNOR, phosphoELM; PMID 12719431]
66. Pik3c3: Thr159 [PhosphoSite, REACH, RLIMS-P, SIGNOR, Sparser; PMID 20513426, 26108642, 27680387, 28409123, 28858266, 30572663, 30662557, 32516310, 34093198]
67. Pip5k1c: Ser645 [HPRD, PhosphoSite]; Ser650 [PhosphoSite]
68. Pitpnm1: Thr287 [KEA, PhosphoSite, SIGNOR, dbPTM, phosphoELM; PMID 15125835]; Ser382 [KEA, PhosphoSite, RLIMS-P, SIGNOR, dbPTM, phosphoELM; PMID 15125835]
69. Pkm: Ser37 [PhosphoSite, Sparser; PMID 34185676]
70. Pkn1: Ser533 [PhosphoSite, REACH, SIGNOR, Sparser; PMID 31981797]; Ser536 [PhosphoSite, REACH, SIGNOR, Sparser; PMID 31981797]; Ser540 [PhosphoSite, REACH, SIGNOR, Sparser; PMID 31981797]; Ser562 [PhosphoSite, REACH, SIGNOR, Sparser; PMID 31981797]; Ser920 [KEA, PhosphoSite, REACH, SIGNOR, Sparser; PMID 17570479, 31981797]
71. Pkn2: Ser534 [HPRD, KEA, PhosphoSite, phosphoELM; PMID 18691976]
72. Plec: Thr4370 [HPRD, KEA; PMID 8626512]; Thr4380 [HPRD, KEA; PMID 8626512]; Thr4388 [HPRD, KEA; PMID 8626512]; Thr4403 [HPRD, KEA; PMID 8626512]; Thr4406 [HPRD, KEA; PMID 8626512]; Thr4409 [HPRD, KEA; PMID 8626512]; Thr4539 [HPRD, KEA, PhosphoSite, SIGNOR, phosphoELM; PMID 8626512, 19709076]; Thr4546 [SIGNOR; PMID 19709076, 8626512]
73. Pml: Ser528 [PhosphoSite, REACH; PMID 23526763]
74. Polh: Ser668 [PhosphoSite]
75. Polr2a: Ser1616 [KEA, PhosphoSite; PMID 1899239]; Ser1619 [KEA, PhosphoSite; PMID 1899239]; Ser1920 [PhosphoSite, phosphoELM]; Ser1934 [HPRD, PhosphoSite, phosphoELM]
76. Ppp1ca: Thr320 [KEA, PhosphoSite, SIGNOR, phosphoELM; PMID 10880350, 12202491, 18088087, 9122166, 97225924]
77. Ppp1r12a: Ser473 [PhosphoSite, REACH, Sparser, dbPTM; PMID 22641346, 24785407, 30105004, 31416392, 32900880, 33280275, 33597927, 18477460, 18669648]; Ser601 [PhosphoSite]
78. Ppp1r13l: Ser84 [PhosphoSite, REACH, SIGNOR; PMID 30105797]; Ser113 [PhosphoSite, REACH, SIGNOR; PMID 30105797]
79. Ppp1r1a: Ser67 [KEA, PhosphoSite; PMID 17570479]
80. Ppp1r1b: Thr75 [HPRD, KEA, PhosphoSite, REACH, phosphoELM; PMID 17570479, 28904862]
81. Ppp2ca: Thr304 [PhosphoSite]
82. Ppp6r2: Ser746 [PhosphoSite, SIGNOR; PMID 29764989]
83. Prdx1: Thr90 [KEA, PhosphoSite, REACH, SIGNOR, Sparser, dbPTM, phosphoELM; PMID 11986303, 19923889, 30678096]
84. Prps1: Ser103 [PhosphoSite, SIGNOR; PMID 31253668]
85. Psen1: Thr354 [HPRD, PhosphoSite, phosphoELM]
86. Pthlh: Thr121 [SIGNOR; PMID 10373465]
87. Ptk2: Ser722 [KEA; PMID 11160818]; Ser753 [KEA; PMID 11160818]
88. Ptpn2: Ser304 [HPRD, KEA, PhosphoSite, SIGNOR, phosphoELM; PMID 15030318, 18669648, 18767875, 19413330, 19651622, 20068231]
89. Pttg1: Ser162 [HPRD, KEA, PhosphoSite, REACH, SIGNOR, Sparser, dbPTM, phosphoELM; PMID 10656688, 18669648, 18767875, 19651622, 19664995, 20058876, 20068230, 20068231, 15302935, 16964243, 21937724]
90. Rab4a: Ser204 [HPRD, KEA, PhosphoSite, phosphoELM; PMID 1425574, 93049188]
91. Rab5b: Ser123 [HPRD, KEA, PhosphoSite, REACH, SIGNOR, Sparser, phosphoELM; PMID 10403367, 25478908]
92. Racgap1: Thr585 [HPRD, PhosphoSite, phosphoELM; PMID 16565220, 16964243, 18201571, 18669648, 20068231]
93. Rad9a: Ser277 [HPRD, KEA, PhosphoSite, SIGNOR, phosphoELM; PMID 12709442, 12734188]; Thr292 [HPRD, KEA, PhosphoSite, SIGNOR, phosphoELM; PMID 12734188]; Thr353 [SIGNOR; PMID 12734188]
94. Ranbp2: Thr1990 [PhosphoSite, SIGNOR; PMID 26051540]; Ser2083 [PhosphoSite, SIGNOR; PMID 26051540]; Ser2088 [HPRD, PhosphoSite, SIGNOR, phosphoELM; PMID 26051540]; Ser2113 [KEA, PhosphoSite, SIGNOR; PMID 17570479, 26051540]; Ser2117 [PhosphoSite, SIGNOR; PMID 26051540]
95. Rangap1: Thr411 [KEA, PhosphoSite, RLIMS-P, SIGNOR, phosphoELM; PMID 15037602]; Ser430 [KEA, SIGNOR; PMID 17570479, 15037602]; Ser444 [PhosphoSite, SIGNOR; PMID 15037602]
96. Rap1gap: Ser484 [HPRD, KEA, PhosphoSite, SIGNOR, phosphoELM; PMID 1406653, 18669648, 18767875, 20068231]; Ser548 [HPRD, PhosphoSite, phosphoELM]
97. Rara: Ser77 [KEA, PhosphoSite; PMID 17570479]; Ser461 [PhosphoSite]
98. Rb1: Ser243 [HPRD, KEA, PhosphoSite, SIGNOR, dbPTM, phosphoELM; PMID 1756735, 18669648, 19651622, 19664994, 19664995, 20058876, 20068231, 92097548, 18220336, 19413330, 19690332]; Thr246 [HPRD, KEA, PhosphoSite, RLIMS-P, SIGNOR, dbPTM, phosphoELM; PMID 1756735, 18669648, 20068231, 92097548, 18220336, 19690332]; Thr367 [HPRD, KEA, PhosphoSite, SIGNOR, dbPTM, phosphoELM; PMID 1756735, 19651622, 18220336, 19690332]; Ser800 [HPRD, KEA, PhosphoSite, REACH, SIGNOR, dbPTM, phosphoELM; PMID 1756735, 18669648, 19651622, 20058876, 20068231, 92097548, 21249227, 15084261, 19690332]; Ser804 [HPRD, KEA, PhosphoSite, SIGNOR, dbPTM, phosphoELM; PMID 1756735, 18669648, 19651622, 20068231, 92097548, 15084261, 19690332]
99. Rbbp5: Thr252 [dbPTM]; Ser497 [dbPTM; PMID 17081983]
100. Rbbp8: Ser326 [KEA, PhosphoSite, REACH, Sparser; PMID 17570479, 30657944]; Thr843 [dbPTM; PMID 19202191]
101. Rbl2: Ser410 [HPRD, PhosphoSite, phosphoELM]; Thr414 [HPRD, PhosphoSite, phosphoELM]; Thr639 [HPRD, PhosphoSite, phosphoELM]; Ser659 [HPRD, PhosphoSite, phosphoELM]; Ser684 [HPRD, PhosphoSite, phosphoELM]; Ser1040 [HPRD, PhosphoSite, phosphoELM]; Ser1064 [HPRD, PhosphoSite, phosphoELM]; Ser1076 [HPRD, PhosphoSite, phosphoELM]; Thr1093 [HPRD, PhosphoSite, phosphoELM]; Ser1108 [HPRD, PhosphoSite, phosphoELM]
102. Rcc1: Ser11 [HPRD, KEA, PhosphoSite, REACH, SIGNOR, Sparser, phosphoELM; PMID 17570479, 15014043]; Thr274 [PhosphoSite, SIGNOR; PMID 15014043]; Thr306 [PhosphoSite]; Ser387 [PhosphoSite, SIGNOR; PMID 15014043]
103. Recql4: Ser256 [PhosphoSite, REACH, RLIMS-P, SIGNOR; PMID 29229926]
104. Recql5: Ser728 [PhosphoSite, REACH, Sparser; PMID 28575661]
105. Reps2: Ser450 [PhosphoSite, SIGNOR; PMID 10764745]
106. Rfc1: Thr504 [HPRD, PhosphoSite, SIGNOR; PMID 12930972]; Ser516 [HPRD, PhosphoSite]
107. Rgcc: Thr111 [HPRD, PhosphoSite, SIGNOR, dbPTM; PMID 11687586, 19690332]
108. Rit1: Ser209 [PhosphoSite]
109. Rnf138: Thr27 [SIGNOR; PMID 38309501]
110. Rnmt: Ser64 [PhosphoSite, SIGNOR, Sparser; PMID 26942677, 27317694, 27791484]
111. Rpa2: Ser23 [HPRD, KEA, PhosphoSite, REACH, SIGNOR, phosphoELM; PMID 20068231, 9295339, 1318195, 22977173]; Ser29 [HPRD, KEA, PhosphoSite, REACH, SIGNOR, dbPTM, phosphoELM; PMID 20068231, 9295339, 9139719, 1318195, 22977173]; Ser33 [PhosphoSite]
112. Rps3: Thr221 [PhosphoSite, REACH, RLIMS-P, SIGNOR; PMID 21871177]
113. Rps6kb1: Ser394 [HPRD, KEA, PhosphoSite, SIGNOR, phosphoELM; PMID 12586835, 18669648, 9271440, 11914378, 14993219]; Ser434 [HPRD, KEA, PhosphoSite, SIGNOR, phosphoELM; PMID 12586835, 9271440, 11914378, 14993219, 15208671, 15809305]; Ser441 [KEA, PhosphoSite; PMID 17570479]; Thr444 [HPRD, KEA, PhosphoSite, SIGNOR, phosphoELM; PMID 11914378, 12586835, 17081983, 17570479, 11705993, 15774499]; Ser447 [HPRD, KEA, PhosphoSite, phosphoELM; PMID 11914378, 12586835, 16964243, 17081983]
114. Rptor: Ser696 [PhosphoSite, REACH, SIGNOR, Sparser, phosphoELM; PMID 20169205, 20849387, 32854217]; Thr706 [PhosphoSite, REACH, SIGNOR, phosphoELM; PMID 20169205, 20849387, 32854217]
115. Rrm2: Ser20 [HPRD, KEA, PhosphoSite, SIGNOR, phosphoELM; PMID 17924679, 18669648, 18767875, 19413330, 19415658, 19664995, 20058876, 9990288, 16964243]; Thr33 [PhosphoSite, SIGNOR, Sparser; PMID 22632967, 35021095]
116. Rsf1: Ser1375 [PhosphoSite, REACH, RLIMS-P, Sparser; PMID 26259146, 34147108]
117. Rtn4: Ser16 [PhosphoSite]
118. Runx1: Ser21 [PhosphoSite, SIGNOR; PMID 21059642]; Ser249 [HPRD, PhosphoSite, REACH, SIGNOR, Sparser; PMID 16046550, 17015473, 19386523, 25914884]; Ser266 [SIGNOR; PMID 16046550]; Thr273 [SIGNOR; PMID 16046550]; Ser276 [HPRD, PhosphoSite, REACH, SIGNOR, Sparser; PMID 16046550, 17015473, 19386523, 25914884]; Ser396 [SIGNOR; PMID 21059642]
119. Runx2: Ser451 [dbPTM; PMID 16407259]; Ser551 [HPRD, PhosphoSite, SIGNOR, phosphoELM; PMID 16407259]
120. Samhd1: Thr634 [HPRD, PhosphoSite, REACH, RLIMS-P, SIGNOR, Sparser, phosphoELM; PMID 23602554, 24586870, 24623419, 26667483, 27815502, 28122869, 32209571, 32375558, 34238351]
121. Septin9: Thr42 [PhosphoSite]
122. Set: Ser7 [PhosphoSite]
123. Sirt1: Thr522 [HPRD, PhosphoSite]; Ser532 [PhosphoSite, SIGNOR; PMID 19107194]
124. Sirt2: Ser332 [HPRD, KEA, PhosphoSite, SIGNOR, Sparser, phosphoELM; PMID 17488717, 20078221, 22704201]; Ser368 [HPRD, KEA, PhosphoSite, SIGNOR, Sparser, phosphoELM; PMID 17488717, 20078221, 22704201]
125. Slbp: Thr62 [HPRD, PhosphoSite, SIGNOR, Sparser, dbPTM, phosphoELM; PMID 18490441, 27773672, 12588979]
126. Sod2: Ser106 [PhosphoSite, RLIMS-P, Sparser; PMID 23243068, 25578653]
127. Sox2: Ser39 [PhosphoSite]
128. Sp1: Thr738 [SIGNOR; PMID 20150555]
129. Spag5: Ser229 [PhosphoSite]
130. Sqstm1: Thr269 [HPRD, KEA, PhosphoSite, REACH, RLIMS-P, SIGNOR, Sparser, phosphoELM; PMID 17570479, 20974803, 22424619, 23856904, 26279575, 28963527, 29423120, 30332964]; Thr272 [HPRD, PhosphoSite, REACH, SIGNOR, Sparser, phosphoELM; PMID 20974803, 22424619, 23856904, 26279575, 28963527, 29423120, 30332964]
131. Src: Ser74 [HPRD, PhosphoSite, REACH, phosphoELM; PMID 12801906, 30963106]
132. Srebf1: Ser432 [SIGNOR; PMID 16880739]; Ser439 [KEA, PhosphoSite, RLIMS-P, SIGNOR, phosphoELM; PMID 16880739]; Ser469 [PhosphoSite, phosphoELM]
133. Srrm2: Thr841 [HPRD, PhosphoSite, phosphoELM]; Thr867 [HPRD, PhosphoSite, phosphoELM]; Thr1370 [HPRD, PhosphoSite, phosphoELM]
134. Ssr1: Ser268 [HPRD, PhosphoSite, phosphoELM]; Ser273 [HPRD, PhosphoSite, phosphoELM]
135. Stat3: Ser727 [KEA, REACH, RLIMS-P, Sparser; PMID 12763138, 16669628, 24743777]
136. Stim1: Ser668 [HPRD, PhosphoSite, REACH, SIGNOR, Sparser, phosphoELM; PMID 19881501]
137. Stip1: Ser189 [SIGNOR; PMID 14754904]; Thr198 [PhosphoSite, REACH, SIGNOR, Sparser; PMID 14754904, 27515256, 28559789, 31466231]; Thr332 [PhosphoSite, SIGNOR; PMID 14754904]
138. Stk3: Ser391 [PhosphoSite, REACH, RLIMS-P, Sparser; PMID 27566175]
139. Stmn1: Ser25 [HPRD, KEA, PhosphoSite, SIGNOR, dbPTM, phosphoELM; PMID 11135364, 16964243, 17287340, 17693683, 17924679, 18212344, 18452278, 18491316, 18669648, 18707149, 18767875, 19413330, 19415658, 19651622, 19664994, 19664995, 20058876, 20068231, 20230923, 8125092, 8325880, 8376365, 16083285, 16094384, 17081983, 8245003, 94064639, 9731215, 1737801, 18220336, 19690332]; Ser38 [HPRD, KEA, PhosphoSite, RLIMS-P, SIGNOR, Sparser, dbPTM, phosphoELM; PMID 16427064, 16964243, 17287340, 17693683, 17924679, 18212344, 18452278, 18491316, 18578522, 18669648, 18767875, 19413330, 19415658, 19651622, 19664994, 19664995, 20058876, 20068231, 20230923, 8125092, 8376365, 17081983, 8245003, 8325881, 93315482, 9731215, 1737801, 18187866, 19690332, 8325880]
140. Stmn2: Ser73 [HPRD, KEA, PhosphoSite, phosphoELM; PMID 11718727, 9126608, 9525956]
141. Sun1: Ser48 [PhosphoSite, REACH, SIGNOR, Sparser; PMID 25482198, 26842404, 26927181, 27025256]
142. Supt5h: Ser664 [HPRD, PhosphoSite, phosphoELM]; Ser666 [PhosphoSite]
143. Syn1: Ser551 [HPRD, PhosphoSite, phosphoELM]
144. Syn3: Ser469 [HPRD, KEA, PhosphoSite, SIGNOR, phosphoELM; PMID 14732590]
145. Tcof1: Ser154 [HPRD, PhosphoSite, phosphoELM]
146. Tfcp2l1: Thr177 [PhosphoSite, REACH, SIGNOR, Sparser; PMID 31709755]
147. Tfpt: Ser180 [HPRD, PhosphoSite]
148. Tiam1: Ser1466 [PhosphoSite, REACH, Sparser; PMID 26078008]
149. Tk1: Ser13 [HPRD, KEA, PhosphoSite, SIGNOR, phosphoELM; PMID 14697231, 19413330, 20068231, 9575153, 12435275]
150. Tln1: Ser1589 [PhosphoSite]
151. Tmpo: Ser422 [HPRD, PhosphoSite]
152. Tob2: Ser255 [PhosphoSite, SIGNOR; PMID 32404348]
153. Top1: Ser114 [HPRD, PhosphoSite, SIGNOR, phosphoELM; PMID 18408216]; Ser396 [PhosphoSite, SIGNOR; PMID 18408216]
154. Top2a: Ser1211 [HPRD, KEA, PhosphoSite, phosphoELM; PMID 12569090, 16565220, 16964243, 18452278, 18669648, 18691976, 19007248, 19415658, 19651622, 19664995, 19691289, 20058876, 20068230, 20068231, 7635160, 15302935, 17081983]; Thr1245 [HPRD, KEA, PhosphoSite, SIGNOR, phosphoELM; PMID 12569090, 16565220, 17287340, 17924679, 18452278, 18669648, 18691976, 18767875, 19007248, 19413330, 19415658, 19651622, 19664994, 19664995, 19691289, 20058876, 20068231, 7635160, 15302935, 17081983]; Thr1350 [HPRD, KEA, PhosphoSite, SIGNOR, phosphoELM; PMID 12569090, 16565220, 18452278, 18669648, 19007248, 19651622, 19691289, 20068231, 7635160, 15302935, 17081983]
155. Tp53: Ser310 [KEA, REACH, Sparser; PMID 7862459, 12767922]; Ser312 [HPRD, PhosphoSite, REACH, RLIMS-P, SIGNOR, Sparser, phosphoELM; PMID 1584757, 20661218, 20808790, 2156209, 24173284, 26029996, 30481564, 8357826, 8507490, 9467949]
156. Tp53bp1: Ser382 [PhosphoSite, REACH, RLIMS-P, Sparser; PMID 21524151, 25607646]; Thr1606 [PhosphoSite, REACH, Sparser; PMID 25607646, 25789670]; Ser1675 [PhosphoSite, REACH, RLIMS-P, SIGNOR, Sparser; PMID 25607646, 29603287, 30685087]
157. Tp73: Thr78 [SIGNOR; PMID 12676926]; Thr87 [HPRD, KEA, PhosphoSite, REACH, SIGNOR, phosphoELM; PMID 12676926, 15985436, 17620410]
158. Tpr: Ser2141 [PhosphoSite]
159. Tpx2: Thr72 [PhosphoSite, SIGNOR; PMID 25688093]; Ser737 [HPRD, PhosphoSite, phosphoELM]
160. Trex1: Ser78 [PhosphoSite, REACH, Sparser; PMID 28297665]; Ser261 [PhosphoSite, REACH, Sparser; PMID 28297665]
161. Trim32: Ser330 [PhosphoSite]; Ser337 [PhosphoSite]; Ser341 [PhosphoSite]
162. Tsc1: Thr417 [HPRD, KEA, PhosphoSite, RLIMS-P, SIGNOR, Sparser, phosphoELM; PMID 14551205, 29559472, 35096832]; Ser581 [HPRD, KEA, PhosphoSite, SIGNOR, Sparser, phosphoELM; PMID 14551205, 29559472, 35096832]; Thr1044 [HPRD, KEA, PhosphoSite, SIGNOR, Sparser, phosphoELM; PMID 14551205, 29559472, 35096832]
163. Ttk: Ser277 [PhosphoSite, Sparser; PMID 30909555]
164. Tubb3: Ser172 [dbPTM; PMID 16371510]
165. Tubb5: Ser172 [PhosphoSite]
166. U2af2: Ser79 [HPRD, PhosphoSite, phosphoELM]
167. Uba1: Ser4 [HPRD, KEA, PhosphoSite, SIGNOR, phosphoELM; PMID 20068231, 7673335, 9099746]; Ser835 [HPRD, KEA, PhosphoSite, SIGNOR, phosphoELM; PMID 18669648, 19413330, 19651622, 20068231, 7724583]
168. Ubap2l: Ser454 [HPRD, PhosphoSite, phosphoELM]; Ser474 [HPRD, PhosphoSite, phosphoELM]
169. Ube2a: Ser120 [HPRD, KEA, PhosphoSite, SIGNOR, phosphoELM; PMID 11953320]
170. Ube2i: Ser71 [PhosphoSite, REACH, RLIMS-P; PMID 24953629]
171. Ubxn2b: Ser56 [HPRD, PhosphoSite, SIGNOR; PMID 23500464]; Thr59 [HPRD, PhosphoSite, SIGNOR; PMID 23500464]
172. Ugdh: Thr461 [PhosphoSite]
173. Uhrf1: Ser639 [PhosphoSite, SIGNOR; PMID 22411829]
174. Uimc1: Ser689 [PhosphoSite, REACH, Sparser; PMID 23264621, 28569838]
175. Ulk1: Ser224 [PhosphoSite]; Ser622 [PhosphoSite]; Ser629 [PhosphoSite]; Thr635 [PhosphoSite]; Ser637 [PhosphoSite]; Ser638 [PhosphoSite]; Thr653 [PhosphoSite]; Ser983 [PhosphoSite]; Ser991 [PhosphoSite]
176. Ung: Ser12 [SIGNOR; PMID 18079698]; Ser23 [SIGNOR; PMID 18079698]
177. Usp14: Thr235 [HPRD, PhosphoSite]
178. Usp24: Ser1613 [PhosphoSite, SIGNOR; PMID 27991932]; Ser2044 [PhosphoSite, SIGNOR; PMID 27991932]; Ser2601 [PhosphoSite, SIGNOR; PMID 27991932]
179. Usp9x: Ser2547 [PhosphoSite, REACH, SIGNOR; PMID 32152317]
180. Vcpip1: Ser130 [PhosphoSite, REACH, RLIMS-P, Reactome; PMID 25904330]; Thr760 [PhosphoSite, REACH, SIGNOR, Sparser; PMID 23500464]; Ser767 [PhosphoSite, REACH, RLIMS-P, SIGNOR, Sparser; PMID 23500464]
181. Vgll4: Ser58 [PhosphoSite]; Ser271 [PhosphoSite]
182. Vim: Ser55 [HPRD, KEA, PhosphoSite, REACH, RLIMS-P, SIGNOR, Sparser, phosphoELM; PMID 17570479, 16260496, 16542212, 21422740, 22120848, 24073199, 25184044, 25960391, 30105004, 30627484, 31727981, 31973707, 7983050, 9168797, 9751907]; Ser56 [HPRD, KEA, PhosphoSite, REACH, RLIMS-P, Sparser, dbPTM, phosphoELM; PMID 15345747, 16565220, 16964243, 17287340, 17924679, 18212344, 18491316, 18578522, 18669648, 18691976, 18707149, 18767875, 19007248, 19413330, 19415658, 19651622, 19664995, 19691289, 20058876, 20068230, 20068231, 7983050, 12761892, 15713670, 15766329, 17081983, 27603133, 31040125, 19369195, 19690332, 21465480]
183. Wac: Thr244 [PhosphoSite, SIGNOR; PMID 30021153]; Thr457 [PhosphoSite, SIGNOR; PMID 30021153]; Thr471 [PhosphoSite, SIGNOR; PMID 30021153]; Thr482 [PhosphoSite, SIGNOR; PMID 30021153]
184. Wee1: Ser123 [HPRD, KEA, PhosphoSite, REACH, RLIMS-P, SIGNOR, Sparser, dbPTM, phosphoELM; PMID 15070733, 16085715, 17570479, 19489726, 23051732, 30067982]; Ser139 [KEA, PhosphoSite, RLIMS-P; PMID 17570479, 23051732]
185. Wwc1: Ser542 [PhosphoSite, REACH, Sparser]
186. Wwtr1: Ser90 [PhosphoSite, SIGNOR; PMID 26183396, 26375055]; Thr287 [PhosphoSite, SIGNOR; PMID 26183396]; Thr327 [PhosphoSite, SIGNOR; PMID 26375055]
187. Xiap: Ser40 [PhosphoSite, Sparser; PMID 27927753]
188. Xpo1: Ser391 [PhosphoSite]
189. Yap1: Thr104 [PhosphoSite, SIGNOR, Sparser; PMID 24101154]; Ser113 [PhosphoSite]; Ser123 [PhosphoSite, SIGNOR; PMID 26933062]; Ser130 [PhosphoSite]; Ser274 [PhosphoSite, SIGNOR, Sparser; PMID 24101154]; Ser352 [PhosphoSite, SIGNOR, Sparser; PMID 24101154, 26933062]; Ser367 [PhosphoSite, Sparser; PMID 24101154]
190. Zc3hc1: Ser394 [HPRD, PhosphoSite, SIGNOR, phosphoELM; PMID 17389604]